Clusters of the STRING functional association network
Organism: Acinetobacter junii

Polysaccharide biosynthetic process, and Glycosyltransferase sugar-binding region containing DXD motif: APU47195.1, galU, APU47197.1, APU47198.1, APU47199.1, APU47200.1, APU49938.1, APU47201.1, APU47202.1, APU47203.1, APU47204.1, APU47205.1, APU47206.1, APU47207.1, APU47209.1, BVL33_00965, APU47211.1, APU47212.1, APU47213.1, APU47214.1, APU47215.1, APU47216.1, APU47217.1, APU47218.1, APU47219.1, APU47220.1, APU47221.1, galE, APU49650.1, APU50040.1, APU49652.1, APU49653.1, APU49654.1, APU49655.1, APU49656.1
Polysaccharide biosynthetic process, and Asparagine metabolic process: APU47195.1, galU, APU47197.1, APU47198.1, APU47199.1, APU47200.1, APU49938.1, APU47201.1, APU47202.1, APU47203.1, APU47204.1, APU47205.1, APU47206.1, APU47207.1, APU47209.1, BVL33_00965, APU47211.1, APU47212.1, APU47213.1, APU47214.1, APU47215.1, APU47216.1, APU47217.1, APU47218.1, APU47219.1, APU47220.1, APU47221.1, galE, APU49656.1
O-Antigen nucleotide sugar biosynthesis, and Glycosyl transferase family 2: APU47195.1, galU, APU47197.1, APU47198.1, APU47199.1, APU47200.1, APU49938.1, APU47202.1, APU47203.1, APU47204.1, APU47205.1, APU47206.1, APU47207.1, APU47209.1, galE, APU49656.1
Mixed, incl. dTDP-rhamnose metabolic process, and Glycosyl transferase family 2: APU47197.1, APU47198.1, APU47199.1, APU49938.1, APU47202.1, APU47203.1, APU47204.1, APU47205.1, APU47206.1, APU47207.1, APU47209.1
dTDP-rhamnose metabolic process: APU47202.1, APU47203.1, APU47204.1, APU47205.1, APU47206.1
Glycosyl transferase family 2, and ATPase MipZ: APU47197.1, APU47198.1, APU47199.1, APU47207.1, APU47209.1
Methyltransferase HemK-like, and RF-1 domain: pth, prmB, prmC, prfA, ychF
Mixed, incl. O antigen metabolic process, and Bacterial sugar transferase: APU47201.1, BVL33_00965, APU47211.1, APU47212.1, APU47213.1, APU47214.1, APU47215.1, APU47216.1, APU47217.1, APU47218.1, APU47219.1, APU47220.1, APU47221.1
Mixed, incl. Bacterial sugar transferase, and Asparagine metabolic process: BVL33_00965, APU47211.1, APU47212.1, APU47213.1, APU47214.1, APU47215.1
Mixed, incl. Glycosyltransferase sugar-binding region containing DXD motif   , and Glycosyl transferases group 1: APU49650.1, APU50040.1, APU49652.1, APU49653.1, APU49654.1, APU49655.1
Mixed, incl. STAS domain, and Small Multidrug Resistance protein: APU47478.1, sugE, APU47920.1, APU47924.1, BVL33_07340, APU48325.1, APU48326.1
Mixed, incl. Naphthalene degradation, and Esterase-like: APU47208.1, APU47328.1, APU47329.1, APU47330.1, APU47331.1, mutY, APU47333.1, APU47334.1, APU47429.1, APU49951.1, fghA, lipA, BVL33_08680, fghA-2, gcvH, APU48623.1, APU48624.1, APU48625.1, APU48627.1, APU48628.1, APU48629.1, APU48630.1, APU48631.1, adhB, APU48816.1, ybeD, APU49473.1, lipB, dhaT, plaP
Mixed, incl. Naphthalene degradation, and Esterase-like: APU47208.1, APU47328.1, APU47329.1, APU47330.1, APU47331.1, mutY, APU47333.1, APU47334.1, fghA, BVL33_08680, fghA-2, APU48623.1, APU48624.1, APU48625.1, APU48627.1, APU48628.1, APU48629.1, APU48630.1, APU48631.1, adhB, APU48816.1, dhaT
Mixed, incl. Naphthalene degradation, and Esterase-like: APU47328.1, APU47329.1, APU47330.1, APU47331.1, mutY, APU47333.1, APU47334.1, fghA, BVL33_08680, fghA-2, APU48624.1, adhB, APU48816.1, dhaT
Iron-type alcohol dehydrogenase-like, and Alcohol dehydrogenase, zinc-type, conserved site: APU47328.1, APU48624.1, adhB, APU48816.1, dhaT
DNA glycosylase, and Dienelactone hydrolase: APU47329.1, APU47330.1, APU47331.1, mutY, APU47333.1
Protein-tyrosine phosphatase, low molecular weight, and DUF218 domain: APU47208.1, APU48623.1, APU48625.1, APU48627.1, APU48628.1
Mixed, incl. Protein lipoylation, and Amino acid permease: lipA, gcvH, ybeD, APU49473.1, lipB, plaP
Mixed, incl. CSLREA domain, and RDD family: APU48233.1, hda, rbtA, APU48236.1, APU49145.1, APU49146.1, APU49149.1, APU49152.1, APU49372.1, APU49373.1, APU50028.1, APU49771.1
Mixed, incl. RDD family, and Dienelactone hydrolase: APU49145.1, APU49146.1, APU49372.1, APU49373.1, APU50028.1, APU49771.1
Mixed, incl. Response to virus, and Glyoxylate and dicarboxylate metabolism: APU47770.1, APU47771.1, APU47772.1, APU47773.1, APU47774.1, APU47842.1, APU47843.1, APU48047.1, APU48347.1, APU48348.1, BVL33_07485, APU48350.1, APU48718.1, APU48719.1, APU48720.1, APU48721.1, ybaB, recR, BVL33_09555, APU48727.1, APU48728.1, APU48729.1, APU49342.1, APU49343.1, APU49344.1, APU49345.1, APU49346.1, APU49347.1, APU49348.1, APU49349.1, APU49350.1, APU49775.1, APU49894.1
Mixed, incl. Phosphoglycolate phosphatase-like, domain 2, and 3-hydroxyisobutyrate dehydrogenase-related: APU47842.1, APU47843.1, APU48047.1, APU48347.1, APU48348.1, BVL33_07485, APU48350.1, APU48718.1, APU48719.1, APU48720.1, APU48721.1, ybaB, recR, BVL33_09555, APU48727.1, APU48728.1, APU48729.1, APU49775.1, APU49894.1
Phosphoglycolate phosphatase-like, domain 2, and 3-hydroxyisobutyrate dehydrogenase-related: APU47842.1, APU47843.1, APU48047.1, APU48348.1, APU48720.1, APU49775.1, APU49894.1
Mixed, incl. HIT domain, and Poly-hydroxybutyrate metabolic process: APU48718.1, APU48719.1, APU48721.1, ybaB, recR
Mixed, incl. Response to virus, and Maintenance of DNA repeat elements: APU47770.1, APU47771.1, APU47772.1, APU47773.1, APU47774.1, APU49342.1, APU49343.1, APU49344.1, APU49345.1, APU49346.1, APU49347.1, APU49348.1, APU49349.1, APU49350.1
Mixed, incl. mRNA processing, and Exoribonuclease activity: rph, APU47480.1, APU47606.1, rnr, hrpA, rtcA, ppiB, APU49740.1
Response to virus: APU49342.1, APU49343.1, APU49344.1, APU49345.1, APU49346.1
Mixed, incl. WYL domain, and OmpA family: APU47770.1, APU47771.1, APU47772.1, APU47773.1, APU47774.1
Mostly uncharacterized, incl. Sulfur relay system, and Protein transport across the cell outer membrane: APU47416.1, lytM_2, APU47420.1, BVL33_02200, APU47423.1, APU47424.1, APU47453.1, APU47454.1, mnmC, APU47730.1, yciI, yciB, BVL33_05715, APU48037.1, APU48132.1, APU48133.1, APU48134.1, hflD, mnmA, nudJ, APU48371.1, yrdA_1, APU48374.1, APU48375.1, APU50006.1, tusE, APU48659.1, APU48660.1, tusD, APU50007.1, APU48926.1, APU49097.1, APU49098.1, sixA, APU49101.1, APU49102.1, APU49318.1, APU49319.1, APU49320.1, rluE, APU49805.1, sirA-2, corC, lnt
Mostly uncharacterized, incl. Protein transport across the cell outer membrane, and Hemerythrin-like: APU47416.1, lytM_2, APU47420.1, BVL33_02200, APU47423.1, APU47424.1, APU47453.1, APU47454.1, mnmC, APU47730.1, yciI, yciB, BVL33_05715, APU48037.1, APU48132.1, APU48133.1, APU48134.1, APU50006.1, APU49097.1, APU49098.1, sixA, APU49101.1, APU49102.1, rluE
Mixed, incl. Protein transport across the cell outer membrane, and Telomere recombination: mnmC, APU47730.1, yciI, yciB, BVL33_05715, APU48037.1, APU50006.1, APU49097.1, APU49098.1, sixA, APU49101.1, APU49102.1, rluE
Mixed, incl. Telomere recombination, and Pseudouridine synthase, RsuA/RluB/E/F: mnmC, APU47730.1, yciI, yciB, BVL33_05715, APU48037.1, APU50006.1, rluE
Mixed, incl. Regulation of signaling, and Gram-negative-bacterium-type cell wall: APU49097.1, APU49098.1, sixA, APU49101.1, APU49102.1
Mostly uncharacterized, incl. Hemerythrin-like, and Sodium:neurotransmitter symporter superfamily: APU47416.1, lytM_2, APU47420.1, BVL33_02200, APU47423.1, APU47424.1, APU47453.1, APU47454.1, APU48132.1, APU48133.1, APU48134.1
Mixed, incl. Septum digestion after cytokinesis, and Metallo-beta-lactamase: APU47416.1, lytM_2, APU47420.1, BVL33_02200, APU47423.1, APU47424.1
Mixed, incl. Hemerythrin-like, and Sodium:neurotransmitter symporter superfamily: APU47453.1, APU47454.1, APU48132.1, APU48133.1, APU48134.1
Mixed, incl. Sulfur relay system, and DsrEFH-like: hflD, mnmA, nudJ, APU48371.1, yrdA_1, APU48374.1, APU48375.1, tusE, APU48659.1, APU48660.1, tusD, APU50007.1, APU48926.1, APU49318.1, APU49319.1, APU49320.1, APU49805.1, sirA-2, corC, lnt
Mixed, incl. Gamma carbonic anhydrase-like, and Predicted membrane protein (DUF2238): hflD, mnmA, nudJ, APU48371.1, yrdA_1, APU48374.1, APU48375.1, APU49318.1, APU49319.1, APU49320.1
Mixed, incl. Gamma carbonic anhydrase-like, and NUDIX hydrolase, conserved site: hflD, mnmA, nudJ, APU48371.1, yrdA_1
Mixed, incl. tRNA wobble position uridine thiolation, and DsrEFH-like: tusE, APU48659.1, APU48660.1, tusD, APU50007.1, APU48926.1, APU49805.1, sirA-2, corC, lnt
